Pathway: Homologous recombination - Thermoanaerobacterium xylanolyticum
KEGG pathway txy03440
Organism: Thermoanaerobacterium xylanolyticum (Prokaryotes > Bacteria > Clostridia > Thermoanaerobacterium)
The steps and any description are KEGG's general ones. This genome's genes are matched to them by orthology.
Class: Genetic Information Processing > Replication and repair

Genes:
Thexy_1418: single-stranded-DNA-specific exonuclease RecJ [K07462; EC 3.1.-.-]
Thexy_2392: single-strand binding protein [K03111]
Thexy_0004: DNA replication and repair protein recF [K03629]
Thexy_1496: DNA repair protein recO [K03584]
Thexy_0048: Recombination protein recR [K06187]
Thexy_1267: Protein recA [K03553]
Thexy_1434: Holliday junction ATP-dependent DNA helicase ruvA [K03550]
Thexy_1433: Holliday junction ATP-dependent DNA helicase ruvB [K03551; EC 5.6.2.4]
Thexy_1435: Crossover junction endodeoxyribonuclease ruvC [K01159; EC 3.1.21.10]
Thexy_1377: ATP-dependent DNA helicase RecG [K03655; EC 5.6.2.4]
Thexy_1897: helicase, RecD/TraA family [K03581; EC 3.1.11.5]
Thexy_0632: DNA polymerase III, alpha subunit [K02337; EC 2.7.7.7]
Thexy_1291: DNA polymerase III, alpha subunit [K03763; EC 2.7.7.7]
Thexy_0002: DNA polymerase III, beta subunit [K02338; EC 2.7.7.7]
Thexy_0046: DNA polymerase III, subunits gamma and tau [K02343; EC 2.7.7.7]
Thexy_1525: DNA polymerase III, delta subunit [K02340; EC 2.7.7.7]
Thexy_0077: DNA polymerase III, delta prime subunit [K02341; EC 2.7.7.7]
Thexy_1394: primosomal protein N' [K04066; EC 5.6.2.4]
